Riboflavin biosynthesis in Choiromyces venosus 120613-1

Class: Cofactor biosynthesis. Proteins placed by automatic annotation (unreviewed entries).

Sub-pathway: 2-hydroxy-3-oxobutyl phosphate from D-ribulose 5-phosphate
Step 1 of 1: 3,4-dihydroxy-2-butanone-4-phosphate synthase (EC 4.1.99.12). Genes: L873DRAFT_1720413 (A0A3N4J7G6)
  D-ribulose 5-phosphate = (2S)-2-hydroxy-3-oxobutyl phosphate + formate + H(+) [RHEA:18457]

Sub-pathway: riboflavin from 2-hydroxy-3-oxobutyl phosphate and 5-amino-6-(D-ribitylamino)uracil
Step 1 of 2: 6,7-dimethyl-8-ribityllumazine synthase (EC 2.5.1.78). Genes: L873DRAFT_1660537 (A0A3N4K5W4)
  (2S)-2-hydroxy-3-oxobutyl phosphate + 5-amino-6-(D-ribitylamino)uracil = 6,7-dimethyl-8-(1-D-ribityl)lumazine + phosphate + 2 H2O + H(+) [RHEA:26152]
